AMP biosynthesis via salvage pathway in Cupriavidus gilardii J11

Class: Purine metabolism. Proteins placed by automatic annotation (unreviewed entries).

Sub-pathway: AMP from ADP
Step 1 of 1: adenylate kinase (EC 2.7.4.3). Genes: adk (L602_002100000730, A0A562BM48)
  AMP + ATP = 2 ADP [RHEA:12973]

Sub-pathway: AMP from adenine
Step 1 of 1: adenine phosphoribosyltransferase (EC 2.4.2.7). Genes: apt (L602_000300000790, A0A562BFB9)
  AMP + diphosphate = 5-phospho-alpha-D-ribose 1-diphosphate + adenine [RHEA:16609]
